Tricarboxylic acid cycle in Desulfosarcina alkanivorans

Class: Carbohydrate metabolism. Proteins placed by automatic annotation (unreviewed entries).

Sub-pathway: isocitrate from oxaloacetate
Step 1 of 2: citrate synthase (unknown stereospecificity) (EC 2.3.3.16); citrate (Si)-synthase (EC 2.3.3.1). Genes: DSCA_28240 (A0A5K7YRH5), gltA (DSCA_55690, A0A5K7YUE9)
  oxaloacetate + acetyl-CoA + H2O = citrate + CoA + H(+) [RHEA:16845]
Step 2 of 2: aconitate hydratase (EC 4.2.1.3). Genes: acoA (DSCA_07410, A0A5K7YJ94)
  citrate = D-threo-isocitrate [RHEA:10336]

Sub-pathway: succinate from succinyl-CoA (ligase route)
Step 1 of 1: succinate--CoA ligase (ADP-forming) (EC 6.2.1.5); succinate--CoA ligase (GDP-forming) (EC 6.2.1.4). Genes: sucC (DSCA_35630, A0A5K7YMG4), sucD (DSCA_35640, A0A5K7YTM7)
  succinate + ATP + CoA = succinyl-CoA + ADP + phosphate [RHEA:17661]
  GTP + succinate + CoA = succinyl-CoA + GDP + phosphate [RHEA:22120]

Sub-pathway: fumarate from succinate (eukaryal route)
Step 1 of 1: succinate dehydrogenase (EC 1.3.5.1). Genes: DSCA_58790 (A0A5K7YV93)
  a quinone + succinate = fumarate + a quinol [RHEA:40523]
